Organism: Rhodothalassium salexigens DSM 2132. Proteins placed by automatic annotation (unreviewed entries).

Member: phosphatidylglycerol--prolipoprotein diacylglyceryl transferase (EC 2.5.1.145). Genes: lgt (EV659_103337, A0A4V2SPT5)
  L-cysteinyl-[prolipoprotein] + a 1,2-diacyl-sn-glycero-3-phospho-(1'-sn-glycerol) = an S-1,2-diacyl-sn-glyceryl-L-cysteinyl-[prolipoprotein] + sn-glycerol 1-phosphate + H(+) [RHEA:56712]

Pathway: lipoprotein biosynthesis (diacylglyceryl transfer) (protein modification) in Rhodothalassium salexigens DSM 2132.
